# Vancomycin resistance - Methanothrix harundinacea
KEGG pathway mhi01502
Organism: Methanothrix harundinacea (Prokaryotes > Archaea > Methanobacteriota > Methanothrix)
Derived from the reference map by orthology, which does not show that the pathway is active here.
Class: Human Diseases > Drug resistance: antimicrobial

Genes
  Mhar_1007: D-alanine--D-alanine ligase [K01921; EC 6.3.2.4]
  Mhar_1008: D-alanine--D-alanine ligase [K01921; EC 6.3.2.4]
